# Amino acid metabolism > biosynthesis > shikimate family > tryptophan > tryptophan synthase heterodimer > subunit beta

Organism: Brassica oleracea
Source: MapMan bin assignment (PLAZA 5.0)

Genes assigned to this bin (2):
- BolC7t46009H
- BolC9t57401H

Identifier: 4.1.5.3.5.2
Parent bin: Amino acid metabolism > biosynthesis > shikimate family > tryptophan > tryptophan synthase heterodimer
